Organism: Alkalicella caledoniensis. Proteins placed by automatic annotation (unreviewed entries).

Sub-pathway: carbamoyl phosphate from L-arginine
Step 1 of 2: arginine deiminase (EC 3.5.3.6). Genes: HYG86_10660 (A0A7G9W928), arcA (HYG86_08035, A0A7G9WD81)
  L-arginine + H2O = L-citrulline + NH4(+) [RHEA:19597]

Pathway: L-arginine degradation via ADI pathway (amino-acid degradation) in Alkalicella caledoniensis.
